Hydrogen sulfide biosynthesis in Penicilliopsis zonata CBS 506.65

Class: Sulfur metabolism. Proteins placed by automatic annotation (unreviewed entries).

Sub-pathway: sulfite from sulfate
Step 1 of 3: sulfate adenylyltransferase (EC 2.7.7.4); adenylyl-sulfate kinase (EC 2.7.1.25). Genes: MET3 (ASPZODRAFT_136304, A0A1L9S8F4)
  sulfate + ATP + H(+) = adenosine 5'-phosphosulfate + diphosphate [RHEA:18133]
  adenosine 5'-phosphosulfate + ATP = 3'-phosphoadenylyl sulfate + ADP + H(+) [RHEA:24152]
Step 2 of 3: adenylyl-sulfate kinase (EC 2.7.1.25). Genes: ASPZODRAFT_139091 (A0A1L9SRH1)
  adenosine 5'-phosphosulfate + ATP = 3'-phosphoadenylyl sulfate + ADP + H(+) [RHEA:24152]
